Glycerophospholipid metabolism in Thioclava indica DT23 4
Subsystem of EMBL GEMs Thioclava indica DT23 4, a genome-scale metabolic model of Thioclava indica DT23 4. It holds 112 reactions and 17 genes.
The model file names no subsystems; reactions are grouped by the subsystem or pathway that their identifiers have in BiGG, VMH, KEGG or MetaCyc, so a group may be only a fragment of its pathway.

1. 2-acyl-glycerophospho-ethanolamine acyltransferase (n-C14:0)
   2-Acyl-sn-glycero-3-phosphoethanolamine (n-C14:0) + ATP + Tetradecanoate (n-C14:0) => AMP + Phosphatidylethanolamine (ditetradecanoyl, n-C14:0) + Diphosphate  (cytosol)

2. Acyl-(acyl carrier protein):phosphate acyltransferase (C12:0)
   Dodecanoyl-ACP (n-C12:0ACP) + H+ + Phosphate => Acyl carrier protein + Dodecanoly-phosphate (n-C12:0)  (cytosol)
   Genes: WP_081847132.1 or (WP_038061267.1 and WP_081847132.1)

3. Acyl-phosphate:glycerol-3-phosphate acyltransferase (C12:0)
   Dodecanoly-phosphate (n-C12:0) + Glycerol 3-phosphate => 1-dodecanoyl-sn-glycerol 3-phosphate + H+ + Phosphate  (cytosol)
   Genes: WP_038130333.1

4. 1-tetradecanoyl-sn-glycerol 3-phosphate O-acyltransferase (n-C12:0), EC 2.3.1.51
   1-dodecanoyl-sn-glycerol 3-phosphate + Dodecanoyl-ACP (n-C12:0ACP) => Acyl carrier protein + 1,2-didodecanoyl-sn-glycerol 3-phosphate  (cytosol)
   Genes: WP_051697267.1

5. CDP-diacylglycerol synthetase (n-C12:0), EC 2.7.7.41
   CTP + H+ + 1,2-didodecanoyl-sn-glycerol 3-phosphate => CDP-1,2-didodecanoylglycerol + Diphosphate  (cytosol)
   Genes: WP_038130928.1

6. Phosphatidylglycerol synthase (n-C12:0), EC 2.7.8.5
   CDP-1,2-didodecanoylglycerol + Glycerol 3-phosphate => CMP + H+ + Phosphatidylglycerophosphate (didodecanoyl, n-C12:0)  (cytosol)
   Genes: WP_038132659.1

7. Phosphatidylglycerol phosphate phosphatase (n-C14:0), EC 3.1.3.27
   H2O + Phosphatidylglycerophosphate (didodecanoyl, n-C12:0) => Phosphatidylglycerol (didodecanoyl, n-C12:0) + Phosphate  (cytosol)
   Genes: WP_038131048.1

8. Phosphatidylserine syntase (n-C12:0), EC 2.7.8.8
   CDP-1,2-didodecanoylglycerol + L-Serine => CMP + H+ + Phosphatidylserine (didodecanoyl, n-C12:0)  (cytosol)
   Genes: WP_038129441.1

9. Phosphatidylserine decarboxylase (n-C12:0), EC 4.1.1.65
   H+ + Phosphatidylserine (didodecanoyl, n-C12:0) => CO2 + Phosphatidylethanolamine (didodecanoyl, n-C12:0)  (cytosol)

10. Acyl-(acyl carrier protein):phosphate acyltransferase (C14:0)
   H+ + Myristoyl-ACP (n-C14:0ACP) + Phosphate => Acyl carrier protein + Tetradecanoyl-phosphate (n-C14:0)  (cytosol)
   Genes: WP_081847132.1 or (WP_038061267.1 and WP_081847132.1)

11. Acyl-phosphate:glycerol-3-phosphate acyltransferase (C14:0)
   Glycerol 3-phosphate + Tetradecanoyl-phosphate (n-C14:0) => 1-tetradecanoyl-sn-glycerol 3-phosphate + H+ + Phosphate  (cytosol)
   Genes: WP_038130333.1

12. 1-tetradecanoyl-sn-glycerol 3-phosphate O-acyltransferase (n-C14:0), EC 2.3.1.51
   1-tetradecanoyl-sn-glycerol 3-phosphate + Myristoyl-ACP (n-C14:0ACP) => Acyl carrier protein + 1,2-ditetradecanoyl-sn-glycerol 3-phosphate  (cytosol)
   Genes: WP_051697267.1

13. CDP-diacylglycerol synthetase (n-C14:0), EC 2.7.7.41
   CTP + H+ + 1,2-ditetradecanoyl-sn-glycerol 3-phosphate => CDP-1,2-ditetradecanoylglycerol + Diphosphate  (cytosol)
   Genes: WP_038130928.1

14. Phosphatidylglycerol synthase (n-C14:0)
   CDP-1,2-ditetradecanoylglycerol + Glycerol 3-phosphate => CMP + H+ + Phosphatidylglycerophosphate (ditetradecanoyl, n-C14:0)  (cytosol)
   Genes: WP_038132659.1

15. Phosphatidylglycerol phosphate phosphatase (n-C14:0)
   H2O + Phosphatidylglycerophosphate (ditetradecanoyl, n-C14:0) => Phosphatidylglycerol (ditetradecanoyl, n-C14:0) + Phosphate  (cytosol)
   Genes: WP_038131048.1

16. Acyl-(acyl carrier protein):phosphate acyltransferase (C14:1)
   H+ + Phosphate + Cis-tetradec-7-enoyl-[acyl-carrier protein] (n-C14:1) => Acyl carrier protein + Tetradecanoyl-phosphate (n-C14:1)  (cytosol)
   Genes: WP_081847132.1 or (WP_038061267.1 and WP_081847132.1)

17. Acyl-phosphate:glycerol-3-phosphate acyltransferase (C14:1)
   Glycerol 3-phosphate + Tetradecanoyl-phosphate (n-C14:1) => 1-tetradec-7-enoyl-sn-glycerol 3-phosphate + H+ + Phosphate  (cytosol)
   Genes: WP_038130333.1

18. 1-tetradec-7-enoyl-sn-glycerol 3-phosphate O-acyltransferase (n-C14:1), EC 2.3.1.51
   1-tetradec-7-enoyl-sn-glycerol 3-phosphate + Cis-tetradec-7-enoyl-[acyl-carrier protein] (n-C14:1) => Acyl carrier protein + 1,2-ditetradec-7-enoyl-sn-glycerol 3-phosphate  (cytosol)
   Genes: WP_051697267.1

19. CDP-diacylglycerol synthetase (n-C14:1), EC 2.7.7.41
   CTP + H+ + 1,2-ditetradec-7-enoyl-sn-glycerol 3-phosphate => CDP-1,2-ditetradec-7-enoylglycerol + Diphosphate  (cytosol)
   Genes: WP_038130928.1

20. Phosphatidylglycerol synthase (n-C14:1)
   CDP-1,2-ditetradec-7-enoylglycerol + Glycerol 3-phosphate => CMP + H+ + Phosphatidylglycerophosphate (ditetradec-7-enoyl, n-C14:1)  (cytosol)
   Genes: WP_038132659.1

21. Phosphatidylglycerol phosphate phosphatase (n-C14:1)
   H2O + Phosphatidylglycerophosphate (ditetradec-7-enoyl, n-C14:1) => Phosphatidylglycerol (ditetradec-7-enoyl, n-C14:1) + Phosphate  (cytosol)
   Genes: WP_038131048.1

22. Phosphatidylserine syntase (n-C14:1)
   CDP-1,2-ditetradec-7-enoylglycerol + L-Serine => CMP + H+ + Phosphatidylserine (ditetradec-7-enoyl, n-C14:1)  (cytosol)

23. Phosphatidylserine decarboxylase (n-C14:1)
   H+ + Phosphatidylserine (ditetradec-7-enoyl, n-C14:1) => CO2 + Phosphatidylethanolamine (ditetradec-7-enoyl, n-C14:1)  (cytosol)

24. Acyl-(acyl carrier protein):phosphate acyltransferase (C16:0)
   H+ + Palmitoyl-ACP (n-C16:0ACP) + Phosphate => Acyl carrier protein + Hexadecanoyl-phosphate (n-C16:0)  (cytosol)
   Genes: WP_081847132.1 or (WP_038061267.1 and WP_081847132.1)

25. Acyl-phosphate:glycerol-3-phosphate acyltransferase (C16:0)
   Glycerol 3-phosphate + Hexadecanoyl-phosphate (n-C16:0) => 1-hexadecanoyl-sn-glycerol 3-phosphate + H+ + Phosphate  (cytosol)
   Genes: WP_038130333.1

26. 1-hexadecanoyl-sn-glycerol 3-phosphate O-acyltransferase (n-C16:0), EC 2.3.1.51
   1-hexadecanoyl-sn-glycerol 3-phosphate + Palmitoyl-ACP (n-C16:0ACP) => Acyl carrier protein + 1,2-dihexadecanoyl-sn-glycerol 3-phosphate  (cytosol)
   Genes: WP_051697267.1

27. CDP-diacylglycerol synthetase (n-C16:0), EC 2.7.7.41
   CTP + H+ + 1,2-dihexadecanoyl-sn-glycerol 3-phosphate => CDP-1,2-dihexadecanoylglycerol + Diphosphate  (cytosol)
   Genes: WP_038130928.1

28. Phosphatidylglycerol synthase (n-C16:0), EC 2.7.8.5
   CDP-1,2-dihexadecanoylglycerol + Glycerol 3-phosphate => CMP + H+ + Phosphatidylglycerophosphate (dihexadecanoyl, n-C16:0)  (cytosol)
   Genes: WP_038132659.1

29. Phosphatidylglycerol phosphate phosphatase (n-C16:0), EC 3.1.3.27
   H2O + Phosphatidylglycerophosphate (dihexadecanoyl, n-C16:0) => Phosphatidylglycerol (dihexadecanoyl, n-C16:0) + Phosphate  (cytosol)
   Genes: WP_038131048.1

30. Phosphatidylserine syntase (n-C16:0), EC 2.7.8.8
   CDP-1,2-dihexadecanoylglycerol + L-Serine => CMP + H+ + Phosphatidylserine (dihexadecanoyl, n-C16:0)  (cytosol)
   Genes: WP_038129441.1

31. Phosphatidylserine decarboxylase (n-C16:0), EC 4.1.1.65
   H+ + Phosphatidylserine (dihexadecanoyl, n-C16:0) => CO2 + Phosphatidylethanolamine (dihexadecanoyl, n-C16:0)  (cytosol)
   Genes: WP_038129440.1

32. Acyl-(acyl carrier protein):phosphate acyltransferase (C16:1)
   H+ + Cis-hexadec-9-enoyl-[acyl-carrier protein] (n-C16:1) + Phosphate => Acyl carrier protein + Hexadecanoyl-phosphate (n-C16:1)  (cytosol)
   Genes: WP_081847132.1 or (WP_038061267.1 and WP_081847132.1)

33. Acyl-phosphate:glycerol-3-phosphate acyltransferase (C16:1)
   Glycerol 3-phosphate + Hexadecanoyl-phosphate (n-C16:1) => 1-hexadec-9-enoyl-sn-glycerol 3-phosphate + H+ + Phosphate  (cytosol)
   Genes: WP_038130333.1

34. 1-hexadec-7-enoyl-sn-glycerol 3-phosphate O-acyltransferase (n-C16:1), EC 2.3.1.51
   1-hexadec-9-enoyl-sn-glycerol 3-phosphate + Cis-hexadec-9-enoyl-[acyl-carrier protein] (n-C16:1) => Acyl carrier protein + 1,2-dihexadec-9-enoyl-sn-glycerol 3-phosphate  (cytosol)
   Genes: WP_051697267.1

35. CDP-diacylglycerol synthetase (n-C16:1), EC 2.7.7.41
   CTP + H+ + 1,2-dihexadec-9-enoyl-sn-glycerol 3-phosphate => CDP-1,2-dihexadec-9-enoylglycerol + Diphosphate  (cytosol)
   Genes: WP_038130928.1

36. Phosphatidylglycerol synthase (n-C16:1), EC 2.7.8.5
   CDP-1,2-dihexadec-9-enoylglycerol + Glycerol 3-phosphate => CMP + H+ + Phosphatidylglycerophosphate (dihexadec-9-enoyl, n-C16:1)  (cytosol)
   Genes: WP_038132659.1

37. Phosphatidylglycerol phosphate phosphatase (n-C16:1), EC 3.1.3.27
   H2O + Phosphatidylglycerophosphate (dihexadec-9-enoyl, n-C16:1) => Phosphatidylglycerol (dihexadec-9-enoyl, n-C16:1) + Phosphate  (cytosol)
   Genes: WP_038131048.1

38. Phosphatidylserine syntase (n-C16:1), EC 2.7.8.8
   CDP-1,2-dihexadec-9-enoylglycerol + L-Serine => CMP + H+ + Phosphatidylserine (dihexadec-9-enoyl, n-C16:1)  (cytosol)
   Genes: WP_038129441.1

39. Phosphatidylserine decarboxylase (n-C16:1), EC 4.1.1.65
   H+ + Phosphatidylserine (dihexadec-9-enoyl, n-C16:1) => CO2 + Phosphatidylethanolamine (dihexadec-9enoyl, n-C16:1)  (cytosol)

40. Acyl-(acyl carrier protein):phosphate acyltransferase (C18:0)
   H+ + Octadecanoyl-ACP (n-C18:0ACP) + Phosphate => Acyl carrier protein + Octadecanoyl-phosphate (n-C18:0)  (cytosol)
   Genes: WP_081847132.1 or (WP_038061267.1 and WP_081847132.1)

41. Acyl-phosphate:glycerol-3-phosphate acyltransferase (C18:0)
   Glycerol 3-phosphate + Octadecanoyl-phosphate (n-C18:0) => 1-octadecanoyl-sn-glycerol 3-phosphate + H+ + Phosphate  (cytosol)
   Genes: WP_038130333.1

42. 1-octadecanoyl-sn-glycerol 3-phosphate O-acyltransferase (n-C18:0), EC 2.3.1.51
   1-octadecanoyl-sn-glycerol 3-phosphate + Octadecanoyl-ACP (n-C18:0ACP) => Acyl carrier protein + 1,2-dioctadecanoyl-sn-glycerol 3-phosphate  (cytosol)
   Genes: WP_051697267.1

43. CDP-diacylglycerol synthetase (n-C18:0), EC 2.7.7.41
   CTP + H+ + 1,2-dioctadecanoyl-sn-glycerol 3-phosphate => CDP-1,2-dioctadecanoylglycerol + Diphosphate  (cytosol)
   Genes: WP_038130928.1

44. Phosphatidylglycerol synthase (n-C18:0), EC 2.7.8.5
   CDP-1,2-dioctadecanoylglycerol + Glycerol 3-phosphate => CMP + H+ + Phosphatidylglycerophosphate (dioctadecanoyl, n-C18:0)  (cytosol)
   Genes: WP_038132659.1

45. Phosphatidylglycerol phosphate phosphatase (n-C18:0), EC 3.1.3.27
   H2O + Phosphatidylglycerophosphate (dioctadecanoyl, n-C18:0) => Phosphatidylglycerol (dioctadecanoyl, n-C18:0) + Phosphate  (cytosol)
   Genes: WP_038131048.1

46. Phosphatidylserine syntase (n-C18:0), EC 2.7.8.8
   CDP-1,2-dioctadecanoylglycerol + L-Serine => CMP + H+ + Phosphatidylserine (dioctadecanoyl, n-C18:0)  (cytosol)
   Genes: WP_038129441.1

47. Phosphatidylserine decarboxylase (n-C18:0), EC 4.1.1.65
   H+ + Phosphatidylserine (dioctadecanoyl, n-C18:0) => CO2 + Phosphatidylethanolamine (dioctadecanoyl, n-C18:0)  (cytosol)
   Genes: WP_038129440.1

48. Acyl-(acyl carrier protein):phosphate acyltransferase (C18:1)
   H+ + Cis-octadec-11-enoyl-[acyl-carrier protein] (n-C18:1) + Phosphate => Acyl carrier protein + Octadecanoyl-phosphate (n-C18:1)  (cytosol)
   Genes: WP_081847132.1 or (WP_038061267.1 and WP_081847132.1)

49. Acyl-phosphate:glycerol-3-phosphate acyltransferase (C18:1)
   Glycerol 3-phosphate + Octadecanoyl-phosphate (n-C18:1) => 1-octadec-11-enoyl-sn-glycerol 3-phosphate + H+ + Phosphate  (cytosol)
   Genes: WP_038130333.1

50. 1-octadec-7-enoyl-sn-glycerol 3-phosphate O-acyltransferase (n-C18:1), EC 2.3.1.51
   1-octadec-11-enoyl-sn-glycerol 3-phosphate + Cis-octadec-11-enoyl-[acyl-carrier protein] (n-C18:1) => Acyl carrier protein + 1,2-dioctadec-11-enoyl-sn-glycerol 3-phosphate  (cytosol)
   Genes: WP_051697267.1

51. CDP-diacylglycerol synthetase (n-C18:1), EC 2.7.7.41
   CTP + H+ + 1,2-dioctadec-11-enoyl-sn-glycerol 3-phosphate => CDP-1,2-dioctadec-11-enoylglycerol + Diphosphate  (cytosol)
   Genes: WP_038130928.1

52. Phosphatidylglycerol synthase (n-C18:1), EC 2.7.8.5
   CDP-1,2-dioctadec-11-enoylglycerol + Glycerol 3-phosphate => CMP + H+ + Phosphatidylglycerophosphate (dioctadec-11-enoyl, n-C18:1)  (cytosol)
   Genes: WP_038132659.1

53. Phosphatidylglycerol phosphate phosphatase (n-C18:1), EC 3.1.3.27
   H2O + Phosphatidylglycerophosphate (dioctadec-11-enoyl, n-C18:1) => Phosphatidylglycerol (dioctadec-11-enoyl, n-C18:1) + Phosphate  (cytosol)
   Genes: WP_038131048.1

54. Phosphatidylserine syntase (n-C18:1), EC 2.7.8.8
   CDP-1,2-dioctadec-11-enoylglycerol + L-Serine => CMP + H+ + Phosphatidylserine (dioctadec-11-enoyl, n-C18:1)  (cytosol)
   Genes: WP_038129441.1

55. Phosphatidylserine decarboxylase (n-C18:1), EC 4.1.1.65
   H+ + Phosphatidylserine (dioctadec-11-enoyl, n-C18:1) => CO2 + Phosphatidylethanolamine (dioctadec-11-enoyl, n-C18:1)  (cytosol)

56. Glycerophosphodiester phosphodiesterase (Glycerophosphocholine), EC 3.1.4.46
   Sn-Glycero-3-phosphocholine + H2O => Choline + Glycerol 3-phosphate + H+  (cytosol)
   Genes: WP_038130681.1

57. Glycerol-3-phosphate dehydrogenase (NAD), EC 1.1.1.94
   Glycerol 3-phosphate + NAD+ <=> Dihydroxyacetone phosphate + H+ + NADH  (cytosol)
   Genes: WP_038128417.1 or WP_038129099.1

58. Glycerol 3 phosphate dehydrogenase  menaquinone 7
   Glycerol 3-phosphate + Menaquinone 7 => Dihydroxyacetone phosphate + Menaquinol 7  (cytosol)
   Genes: WP_081846933.1

59. Glycerophosphodiester phosphodiesterase (Glycerophosphoglycerol), EC 3.1.4.46
   Glycerophosphoglycerol + H2O => Glycerol + Glycerol 3-phosphate + H+  (cytosol)
   Genes: WP_038130681.1

60. Lysophospholipase L2 (2-acylglycerophosphoethanolamine, n-C16:0), EC 3.1.1.5
   2-Acyl-sn-glycero-3-phosphoethanolamine (n-C16:0) + H2O => Sn-Glycero-3-phosphoethanolamine + H+ + Hexadecanoate (n-C16:0)  (cytosol)
   Genes: WP_038128604.1

61. Glycerophosphodiester phosphodiesterase (Glycerophosphoethanolamine), EC 3.1.4.46
   Sn-Glycero-3-phosphoethanolamine + H2O => Ethanolamine + Glycerol 3-phosphate + H+  (cytosol)
   Genes: WP_038130681.1

62. Lysophospholipase L2 (2-acylglycerophosphoethanolamine, n-C18:0), EC 3.1.1.5
   2-Acyl-sn-glycero-3-phosphoethanolamine (n-C18:0) + H2O => Sn-Glycero-3-phosphoethanolamine + H+ + Octadecanoate (n-C18:0)  (cytosol)
   Genes: WP_038128604.1

63. Phosphatidylglycerol phosphate phosphatase (periplasm, n-C14:0), EC 3.1.3.27
   H2O + Phosphatidylglycerophosphate (didodecanoyl, n-C12:0) => Phosphatidylglycerol (didodecanoyl, n-C12:0) + Phosphate  (periplasm)
   Genes: WP_038131048.1

64. Cardiolipin synthase (periplasmic, n-C12:0)
   2 Phosphatidylglycerol (didodecanoyl, n-C12:0) <=> Cardiolipin (tetradodecanoyl, n-C12:0) + Glycerol  (periplasm)
   Genes: WP_038129729.1 or WP_051697378.1

65. Cardiolipin hydrolase (periplasm, n-C12:0)
   Cardiolipin (tetradodecanoyl, n-C12:0) + H2O => H+ + 1,2-didodecanoyl-sn-glycerol 3-phosphate + Phosphatidylglycerol (didodecanoyl, n-C12:0)  (periplasm)

66. Phospholipase A2 (phosphatidate, n-C12:0) (periplasm), EC 3.1.1.4
   H2O + 1,2-didodecanoyl-sn-glycerol 3-phosphate => 1-dodecanoyl-sn-glycerol 3-phosphate + Dodecanoate (n-C12:0) + H+  (periplasm)

67. Lysophospholipase L1 (2-acylglycerophosphotidate, n-C12:0) (periplasm), EC 3.1.1.5
   1-dodecanoyl-sn-glycerol 3-phosphate + H2O => Dodecanoate (n-C12:0) + Glycerol 3-phosphate + H+  (periplasm)
   Genes: WP_081847209.1

68. Cardiolipin synthase (periplasmic, n-C14:0)
   2 Phosphatidylglycerol (ditetradecanoyl, n-C14:0) <=> Cardiolipin (tetratetradecanoyl, n-C14:0) + Glycerol  (periplasm)
   Genes: WP_038129729.1 or WP_051697378.1

69. Cardiolipin hydrolase (periplasm, n-C14:0)
   Cardiolipin (tetratetradecanoyl, n-C14:0) + H2O => H+ + 1,2-ditetradecanoyl-sn-glycerol 3-phosphate + Phosphatidylglycerol (ditetradecanoyl, n-C14:0)  (periplasm)

70. Phospholipase A2 (phosphatidate, n-C14:0) (periplasm), EC 3.1.1.4
   H2O + 1,2-ditetradecanoyl-sn-glycerol 3-phosphate => 1-tetradecanoyl-sn-glycerol 3-phosphate + H+ + Tetradecanoate (n-C14:0)  (periplasm)

71. Lysophospholipase L1 (2-acylglycerophosphotidate, n-C14:0) (periplasm), EC 3.1.1.5
   1-tetradecanoyl-sn-glycerol 3-phosphate + H2O => Glycerol 3-phosphate + H+ + Tetradecanoate (n-C14:0)  (periplasm)
   Genes: WP_081847209.1

72. Cardiolipin synthase (periplasmic, n-C14:1)
   2 Phosphatidylglycerol (ditetradec-7-enoyl, n-C14:1) <=> Cardiolipin (tetratetradec-7-enoyl, n-C14:1) + Glycerol  (periplasm)
   Genes: WP_038129729.1 or WP_051697378.1

73. Cardiolipin hydrolase (periplasm, n-C14:1)
   Cardiolipin (tetratetradec-7-enoyl, n-C14:1) + H2O => H+ + 1,2-ditetradec-7-enoyl-sn-glycerol 3-phosphate + Phosphatidylglycerol (ditetradec-7-enoyl, n-C14:1)  (periplasm)

74. Phospholipase A2 (phosphatidate, n-C14:1) (periplasm), EC 3.1.1.4
   H2O + 1,2-ditetradec-7-enoyl-sn-glycerol 3-phosphate => 1-tetradec-7-enoyl-sn-glycerol 3-phosphate + H+ + Tetradecenoate (n-C14:1)  (periplasm)

75. Lysophospholipase L1 (2-acylglycerophosphotidate, n-C14:1) (periplasm), EC 3.1.1.5
   1-tetradec-7-enoyl-sn-glycerol 3-phosphate + H2O => Glycerol 3-phosphate + H+ + Tetradecenoate (n-C14:1)  (periplasm)
   Genes: WP_081847209.1

76. Cardiolipin synthase (periplasmic, n-C16:0)
   2 Phosphatidylglycerol (dihexadecanoyl, n-C16:0) <=> Cardiolipin (tetrahexadecanoyl, n-C16:0) + Glycerol  (periplasm)
   Genes: WP_038129729.1 or WP_051697378.1

77. Cardiolipin hydrolase (periplasm, n-C16:0)
   Cardiolipin (tetrahexadecanoyl, n-C16:0) + H2O => H+ + 1,2-dihexadecanoyl-sn-glycerol 3-phosphate + Phosphatidylglycerol (dihexadecanoyl, n-C16:0)  (periplasm)

78. Phospholipase A2 (phosphatidate, n-C16:0) (periplasm), EC 3.1.1.4
   H2O + 1,2-dihexadecanoyl-sn-glycerol 3-phosphate => 1-hexadecanoyl-sn-glycerol 3-phosphate + H+ + Hexadecanoate (n-C16:0)  (periplasm)

79. Lysophospholipase L1 (2-acylglycerophosphotidate, n-C16:0) (periplasm), EC 3.1.1.5
   1-hexadecanoyl-sn-glycerol 3-phosphate + H2O => Glycerol 3-phosphate + H+ + Hexadecanoate (n-C16:0)  (periplasm)
   Genes: WP_081847209.1

80. Cardiolipin synthase (periplasmic, n-C16:1)
   2 Phosphatidylglycerol (dihexadec-9-enoyl, n-C16:1) <=> Cardiolipin (tetrahexadec-9-enoyl, n-C16:1) + Glycerol  (periplasm)
   Genes: WP_038129729.1 or WP_051697378.1

81. Cardiolipin hydrolase (periplasm, n-C16:1)
   Cardiolipin (tetrahexadec-9-enoyl, n-C16:1) + H2O => H+ + 1,2-dihexadec-9-enoyl-sn-glycerol 3-phosphate + Phosphatidylglycerol (dihexadec-9-enoyl, n-C16:1)  (periplasm)

82. Phospholipase A2 (phosphatidate, n-C16:1) (periplasm)
   H2O + 1,2-dihexadec-9-enoyl-sn-glycerol 3-phosphate => 1-hexadec-9-enoyl-sn-glycerol 3-phosphate + H+ + Hexadecenoate (n-C16:1)  (periplasm)

83. Lysophospholipase L1 (2-acylglycerophosphotidate, n-C16:1) (periplasm)
   1-hexadec-9-enoyl-sn-glycerol 3-phosphate + H2O => Glycerol 3-phosphate + H+ + Hexadecenoate (n-C16:1)  (periplasm)
   Genes: WP_081847209.1

84. Cardiolipin synthase (periplasmic, n-C18:0)
   2 Phosphatidylglycerol (dioctadecanoyl, n-C18:0) <=> Cardiolipin (tetraoctadecanoyl, n-C18:0) + Glycerol  (periplasm)
   Genes: WP_038129729.1 or WP_051697378.1

85. Cardiolipin hydrolase (periplasm, n-C18:0)
   Cardiolipin (tetraoctadecanoyl, n-C18:0) + H2O => H+ + 1,2-dioctadecanoyl-sn-glycerol 3-phosphate + Phosphatidylglycerol (dioctadecanoyl, n-C18:0)  (periplasm)

86. Phospholipase A2 (phosphatidate, n-C18:0) (periplasm), EC 3.1.1.4
   H2O + 1,2-dioctadecanoyl-sn-glycerol 3-phosphate => 1-octadecanoyl-sn-glycerol 3-phosphate + H+ + Octadecanoate (n-C18:0)  (periplasm)

87. Lysophospholipase L1 (2-acylglycerophosphotidate, n-C18:0) (periplasm), EC 3.1.1.5
   1-octadecanoyl-sn-glycerol 3-phosphate + H2O => Glycerol 3-phosphate + H+ + Octadecanoate (n-C18:0)  (periplasm)
   Genes: WP_081847209.1

88. Phospholipase A2 (phosphatidylglycerol, n-C18:0) (periplasm)
   H2O + Phosphatidylglycerol (dioctadecanoyl, n-C18:0) => 1-Acyl-sn-glycero-3-phosphoglycerol (n-C18:0) + H+ + Octadecanoate (n-C18:0)  (periplasm)

89. Lysophospholipase L1 (2-acylglycerophosphoglycerol, n-C18:0) (periplasm)
   1-Acyl-sn-glycero-3-phosphoglycerol (n-C18:0) + H2O => Glycerophosphoglycerol + H+ + Octadecanoate (n-C18:0)  (periplasm)
   Genes: WP_081847209.1

90. Cardiolipin synthase (periplasmic, n-C18:1)
   2 Phosphatidylglycerol (dioctadec-11-enoyl, n-C18:1) <=> Cardiolipin (tetraoctadec-11-enoyl, n-C18:1) + Glycerol  (periplasm)
   Genes: WP_038129729.1 or WP_051697378.1

91. Cardiolipin hydrolase (periplasm, n-C18:1)
   Cardiolipin (tetraoctadec-11-enoyl, n-C18:1) + H2O => H+ + 1,2-dioctadec-11-enoyl-sn-glycerol 3-phosphate + Phosphatidylglycerol (dioctadec-11-enoyl, n-C18:1)  (periplasm)

92. Phospholipase A2 (phosphatidate, n-C18:1) (periplasm)
   H2O + 1,2-dioctadec-11-enoyl-sn-glycerol 3-phosphate => 1-octadec-11-enoyl-sn-glycerol 3-phosphate + H+ + Octadecenoate (n-C18:1)  (periplasm)

93. Lysophospholipase L1 (2-acylglycerophosphotidate, n-C18:1) (periplasm)
   1-octadec-11-enoyl-sn-glycerol 3-phosphate + H2O => Glycerol 3-phosphate + H+ + Octadecenoate (n-C18:1)  (periplasm)
   Genes: WP_081847209.1

94. Phosphatidylglycerol phosphate phosphatase (periplasm, n-C14:0)
   H2O + Phosphatidylglycerophosphate (ditetradecanoyl, n-C14:0) => Phosphatidylglycerol (ditetradecanoyl, n-C14:0) + Phosphate  (periplasm)
   Genes: WP_038131048.1

95. Phosphatidylglycerol phosphate phosphatase (periplasm, n-C14:1)
   H2O + Phosphatidylglycerophosphate (ditetradec-7-enoyl, n-C14:1) => Phosphatidylglycerol (ditetradec-7-enoyl, n-C14:1) + Phosphate  (periplasm)
   Genes: WP_038131048.1

96. Phosphatidylglycerol phosphate phosphatase (periplasm, n-C16:0), EC 3.1.3.27
   H2O + Phosphatidylglycerophosphate (dihexadecanoyl, n-C16:0) => Phosphatidylglycerol (dihexadecanoyl, n-C16:0) + Phosphate  (periplasm)
   Genes: WP_038131048.1

97. Phosphatidylglycerol phosphate phosphatase (periplasm, n-C16:1), EC 3.1.3.27
   H2O + Phosphatidylglycerophosphate (dihexadec-9-enoyl, n-C16:1) => Phosphatidylglycerol (dihexadec-9-enoyl, n-C16:1) + Phosphate  (periplasm)
   Genes: WP_038131048.1

98. Phosphatidylglycerol phosphate phosphatase (periplasm, n-C18:0), EC 3.1.3.27
   H2O + Phosphatidylglycerophosphate (dioctadecanoyl, n-C18:0) => Phosphatidylglycerol (dioctadecanoyl, n-C18:0) + Phosphate  (periplasm)
   Genes: WP_038131048.1

99. Phosphatidylglycerol phosphate phosphatase (periplasm, n-C18:1), EC 3.1.3.27
   H2O + Phosphatidylglycerophosphate (dioctadec-11-enoyl, n-C18:1) => Phosphatidylglycerol (dioctadec-11-enoyl, n-C18:1) + Phosphate  (periplasm)
   Genes: WP_038131048.1

100. Phospholipase A1 (phosphatidylethanolamine, n-C14:0) (periplasm)
   H2O + Phosphatidylethanolamine (ditetradecanoyl, n-C14:0) => 2-Acyl-sn-glycero-3-phosphoethanolamine (n-C14:0) + H+ + Tetradecanoate (n-C14:0)  (periplasm)

101. Phospholipase A2 (phosphatidylethanolamine, n-C12:0) (periplasm)
   H2O + Phosphatidylethanolamine (didodecanoyl, n-C12:0) => 1-Acyl-sn-glycero-3-phosphoethanolamine (n-C12:0) + Dodecanoate (n-C12:0) + H+  (periplasm)

102. Lysophospholipase L1 (2-acylglycerophosphoethanolamine, n-C12:0) (periplasm)
   1-Acyl-sn-glycero-3-phosphoethanolamine (n-C12:0) + H2O => Dodecanoate (n-C12:0) + Sn-Glycero-3-phosphoethanolamine + H+  (periplasm)
   Genes: WP_081847209.1

103. Phospholipase A2 (phosphatidylethanolamine, n-C14:1) (periplasm)
   H2O + Phosphatidylethanolamine (ditetradec-7-enoyl, n-C14:1) => 1-Acyl-sn-glycero-3-phosphoethanolamine (n-C14:1) + H+ + Tetradecenoate (n-C14:1)  (periplasm)

104. Lysophospholipase L1 (2-acylglycerophosphoethanolamine, n-C14:1) (periplasm)
   1-Acyl-sn-glycero-3-phosphoethanolamine (n-C14:1) + H2O => Sn-Glycero-3-phosphoethanolamine + H+ + Tetradecenoate (n-C14:1)  (periplasm)
   Genes: WP_081847209.1

105. Phospholipase A2 (phosphatidylethanolamine, n-C16:0) (periplasm)
   H2O + Phosphatidylethanolamine (dihexadecanoyl, n-C16:0) => 1-Acyl-sn-glycero-3-phosphoethanolamine (n-C16:0) + H+ + Hexadecanoate (n-C16:0)  (periplasm)

106. Lysophospholipase L1 (2-acylglycerophosphoethanolamine, n-C16:0) (periplasm)
   1-Acyl-sn-glycero-3-phosphoethanolamine (n-C16:0) + H2O => Sn-Glycero-3-phosphoethanolamine + H+ + Hexadecanoate (n-C16:0)  (periplasm)
   Genes: WP_081847209.1

107. Phospholipase A2 (phosphatidylethanolamine, n-C16:1) (periplasm)
   H2O + Phosphatidylethanolamine (dihexadec-9enoyl, n-C16:1) => 1-Acyl-sn-glycero-3-phosphoethanolamine (n-C16:1) + H+ + Hexadecenoate (n-C16:1)  (periplasm)

108. Lysophospholipase L1 (2-acylglycerophosphoethanolamine, n-C16:1) (periplasm)
   1-Acyl-sn-glycero-3-phosphoethanolamine (n-C16:1) + H2O => Sn-Glycero-3-phosphoethanolamine + H+ + Hexadecenoate (n-C16:1)  (periplasm)
   Genes: WP_081847209.1

109. Phospholipase A2 (phosphatidylethanolamine, n-C18:0) (periplasm)
   H2O + Phosphatidylethanolamine (dioctadecanoyl, n-C18:0) => 1-Acyl-sn-glycero-3-phosphoethanolamine (n-C18:0) + H+ + Octadecanoate (n-C18:0)  (periplasm)

110. Lysophospholipase L1 (2-acylglycerophosphoethanolamine, n-C18:0) (periplasm)
   1-Acyl-sn-glycero-3-phosphoethanolamine (n-C18:0) + H2O => Sn-Glycero-3-phosphoethanolamine + H+ + Octadecanoate (n-C18:0)  (periplasm)
   Genes: WP_081847209.1

111. Phospholipase A2 (phosphatidylethanolamine, n-C18:1) (periplasm)
   H2O + Phosphatidylethanolamine (dioctadec-11-enoyl, n-C18:1) => 1-Acyl-sn-glycero-3-phosphoethanolamine (n-C18:1) + H+ + Octadecenoate (n-C18:1)  (periplasm)

112. Lysophospholipase L1 (2-acylglycerophosphoethanolamine, n-C18:1) (periplasm)
   1-Acyl-sn-glycero-3-phosphoethanolamine (n-C18:1) + H2O => Sn-Glycero-3-phosphoethanolamine + H+ + Octadecenoate (n-C18:1)  (periplasm)
   Genes: WP_081847209.1

Genes: WP_081847132.1, WP_038061267.1, WP_051697267.1, WP_038130333.1, WP_038129729.1, WP_051697378.1, WP_038130928.1, WP_038128417.1, WP_038129099.1, WP_081846933.1, WP_038130681.1, WP_081847209.1, WP_038128604.1, WP_038131048.1, WP_038132659.1, WP_038129440.1, WP_038129441.1